Pentose and glucuronate interconversion in Rhizocola hellebori

Class: Carbohydrate metabolism. Proteins placed by automatic annotation (unreviewed entries).

Member: glucuronate isomerase (EC 5.3.1.12). Genes: uxaC (Rhe02_86190, A0A8J3QJ19)
  D-glucuronate = D-fructuronate [RHEA:13049]
